Selenocysteinyl-tRNA(Sec) biosynthesis in Polioptila caerulea

Class: Aminoacyl-tRNA biosynthesis. Proteins placed by automatic annotation (unreviewed entries).

Sub-pathway: selenocysteinyl-tRNA(Sec) from L-seryl-tRNA(Sec) (archaeal/eukaryal route)
Step 2 of 2: O-phospho-L-seryl-tRNA(Sec):L-selenocysteinyl-tRNA synthase (EC 2.9.1.2). Genes: Sepsecs (POLCAE_R08607, A0A7K5EFD2)
  O-phospho-L-seryl-tRNA(Sec) + selenophosphate + H2O = L-selenocysteinyl-tRNA(Sec) + 2 phosphate [RHEA:25041]
